Aminoacyl-tRNA biosynthesis in unclassified Clostridiales 2 (metagenomic species pangenome msp_0685)
Subsystem of Gut microbiome atlas model msp_0685, a genome-scale metabolic model of unclassified Clostridiales 2 (metagenomic species pangenome msp_0685). It holds 17 reactions.
The model file names no subsystems; reactions are grouped by the subsystem or pathway that their identifiers have in BiGG, VMH, KEGG or MetaCyc, so a group may be only a fragment of its pathway.

1. L-Tyrosine:tRNA(Tyr) ligase (AMP-forming), EC 6.1.1.1
   ATP + H+ + L-Tyrosine + tRNA(Tyr) -> PPi + AMP + L-Tyrosyl-tRNA(Tyr)  (cytosol)

2. L-Alanine:tRNA(Ala) ligase (AMP-forming), EC 6.1.1.7
   ATP + L-Alanine + H+ + tRNA(Ala) -> PPi + AMP + L-Alanyl-tRNA  (cytosol)

3. L-Arginine:tRNA(Arg) ligase (AMP-forming), EC 6.1.1.19
   ATP + L-Arginine + H+ + tRNA(Arg) -> PPi + AMP + L-Arginyl-tRNA  (cytosol)

4. L-Asparagine:tRNA(Asn) ligase (AMP-forming), EC 6.1.1.22
   ATP + H+ + L-Asparagine + tRNA(Asn) -> PPi + AMP + Asn-tRNA(Asn)  (cytosol)

5. L-Cysteine:tRNA(Cys) ligase (AMP-forming), EC 6.1.1.16
   ATP + H+ + L-Cysteine + tRNA(Cys) -> PPi + AMP + L-Cysteinyl-tRNA(Cys)  (cytosol)

6. Glycine:tRNA(Gly) ligase (AMP-forming), EC 6.1.1.14
   ATP + Glycine + H+ + tRNA(Gly) -> PPi + AMP + Glycyl-tRNA(Gly)  (cytosol)

7. L-Histidine:tRNA(His) ligase (AMP-forming), EC 6.1.1.21
   ATP + H+ + L-Histidine + tRNA(His) -> PPi + AMP + L-Histidyl-tRNA(His)  (cytosol)

8. L-Isoleucine:tRNA(Ile) ligase (AMP-forming), EC 6.1.1.5
   ATP + H+ + L-Isoleucine + tRNA(Ile) -> PPi + AMP + L-Isoleucyl-tRNA(Ile)  (cytosol)

9. L-Leucine:tRNA(Leu) ligase (AMP-forming), EC 6.1.1.4
   ATP + H+ + L-Leucine + tRNA(Leu) -> PPi + AMP + L-Leucyl-tRNA  (cytosol)

10. L-Methionine:tRNAMet ligase (AMP-forming), EC 6.1.1.10
   ATP + L-Methionine + H+ + tRNA(Met) -> PPi + AMP + L-Methionyl-tRNA  (cytosol)

11. L-Phenylalanine:tRNA(Ala) ligase (AMP-forming), EC 6.1.1.20
   ATP + L-Phenylalanine + H+ + tRNA(Phe) -> PPi + AMP + L-Phenylalanyl-tRNA(Phe)  (cytosol)

12. L-Proline:tRNA(Pro) ligase (AMP-forming), EC 6.1.1.15
   ATP + H+ + L-Proline + tRNA(Pro) -> PPi + AMP + L-Prolyl-tRNA(Pro)  (cytosol)

13. L-Serine:tRNA(Ser) ligase (AMP-forming), EC 6.1.1.11
   ATP + L-Serine + tRNA(Ser) -> PPi + AMP + L-Seryl-tRNA(Ser)  (cytosol)

14. L-Threonine:tRNA(Thr) ligase (AMP-forming), EC 6.1.1.3
   ATP + L-Threonine + tRNA(Thr) -> PPi + AMP + L-Threonyl-tRNA(Thr)  (cytosol)

15. L-Tryptophan -tRNA(Trp) ligase (AMP-forming), EC 6.1.1.2
   ATP + L-Tryptophan + H+ + tRNA(Trp) -> PPi + AMP + L-Tryptophanyl-tRNA(Trp)  (cytosol)

16. L-Valine:tRNAVal ligase (AMP-forming), EC 6.1.1.9
   ATP + H+ + L-Valine + tRNA(Val) -> PPi + AMP + L-Valyl-tRNA(Val)  (cytosol)

17. L-Aspartate:tRNA(Asp) ligase (AMP-forming), EC 6.1.1.12, 6.1.1.23
   ATP + L-Aspartate + H+ + tRNA(Asp) -> PPi + AMP + L-Aspartyl-tRNA(Asp)  (cytosol)